Pathway: Citrate cycle (TCA cycle) - Amycolatopsis nalaikhensis
KEGG pathway anw00020
Organism: Amycolatopsis nalaikhensis (Prokaryotes > Bacteria > Actinomycetota > Amycolatopsis)
Projected from a reference pathway through KEGG orthologs, so not all of it need apply to this organism.
Only part of this genome's gene assignments is listed here.
Class: Metabolism > Carbohydrate metabolism

The citrate cycle (TCA cycle, Krebs cycle) is an important aerobic pathway for the final steps of the oxidation of carbohydrates and fatty acids. The cycle starts with acetyl-CoA, the activated form of acetate, derived from glycolysis and pyruvate oxidation for carbohydrates and from beta oxidation of fatty acids. The two-carbon acetyl group in acetyl-CoA is transferred to the four-carbon compound of oxaloacetate to form the six-carbon compound of citrate. In a series of reactions two carbons in citrate are oxidized to CO2 and the reaction pathway supplies NADH for use in the oxidative phosphorylation and other metabolic processes. The pathway also supplies important precursor metabolites including 2-oxoglutarate. At the end of the cycle the remaining four-carbon part is transformed back to oxaloacetate. According to the genome sequence data, many organisms seem to lack genes for the full cycle, but contain genes for specific segments.

Citrate cycle, first carbon oxidation, oxaloacetate => 2-oxoglutarate (module M00010, complete in this genome):
1. Oxaloacetate + Acetyl-CoA <=> Citrate. Citrate + CoA <=> Acetyl-CoA + H2O + Oxaloacetate (R00351, EC 2.3.3.1). Catalysed by citrate synthase: QP939_18690, QP939_39650.
2. Citrate <=> Isocitrate. Citrate <=> cis-Aconitate + H2O (R01325, EC 4.2.1.3). Catalysed by aconitate hydratase A / 2-methylisocitrate dehydratase: acnA (QP939_39150), acnA (QP939_45160). Then: Isocitrate <=> cis-Aconitate + H2O (R01900, EC 4.2.1.3). Catalysed by aconitate hydratase A / 2-methylisocitrate dehydratase: acnA. Alternatively: Citrate <=> Isocitrate (R01324, EC 4.2.1.3). Catalysed by aconitate hydratase A / 2-methylisocitrate dehydratase: acnA.
3. Isocitrate => 2-Oxoglutarate. Reaction R01899 then R00268 or R00267 or R00709.

Citrate cycle (TCA cycle, Krebs cycle) (module M00009, partly present):
1. Acetyl-CoA + Oxaloacetate <=> Citrate. Reaction R00351 (QP939_18690, QP939_39650), as in step 1 of module M00010.
2. Citrate <=> Isocitrate. Reaction R01325 (acnA), as in step 2 of module M00010. Then: Reaction R01900 (acnA), as in step 2 of module M00010. Alternatively: Reaction R01324 (acnA), as in step 2 of module M00010.
3. Isocitrate => 2-Oxoglutarate. Reaction R01899 then R00268 or R00267 or R00709.
4. 2-Oxoglutarate + Enzyme N6-(lipoyl)lysine => [Dihydrolipoyllysine-residue succinyltransferase] S-succinyldihydrolipoyllysine. Reaction R00621 then R03316 or R01700.
5. [Dihydrolipoyllysine-residue succinyltransferase] S-succinyldihydrolipoyllysine <=> Succinyl-CoA + Enzyme N6-(dihydrolipoyl)lysine. Reaction R02570.
6. Enzyme N6-(dihydrolipoyl)lysine <=> Enzyme N6-(lipoyl)lysine. Enzyme N6-(dihydrolipoyl)lysine + NAD+ <=> Enzyme N6-(lipoyl)lysine + NADH + H+ (R07618, EC 1.8.1.4). Catalysed by dihydrolipoyl dehydrogenase: lpdA (QP939_27415), lpdA (QP939_51665).
- Alternative to steps 4-5: 2-Oxoglutarate <=> Succinyl-CoA. 2 Reduced ferredoxin + Succinyl-CoA + CO2 + 2 H+ <=> 2 Oxidized ferredoxin + 2-Oxoglutarate + CoA (R01197, EC 1.2.7.11, 1.2.7.3). Catalysed by 2-oxoglutarate/2-oxoacid ferredoxin oxidoreductase subunit alpha: QP939_09700; 2-oxoglutarate/2-oxoacid ferredoxin oxidoreductase subunit beta: QP939_09705.
7. Succinyl-CoA <=> Succinate. ATP + Succinate + CoA <=> ADP + Orthophosphate + Succinyl-CoA (R00405, EC 6.2.1.5). Catalysed by succinyl-CoA synthetase alpha subunit: sucD (QP939_08605), sucD (QP939_40760); succinyl-CoA synthetase beta subunit: sucC (QP939_08610), sucC (QP939_40755).
8. Succinate <=> Fumarate. Quinone + Succinate <=> Hydroquinone + Fumarate (R02164, EC 1.3.5.1). Catalysed by succinate dehydrogenase flavoprotein subunit: sdhA (QP939_08330); succinate dehydrogenase cytochrome b subunit: sdhC (QP939_08320).
9. Fumarate <=> (S)-Malate. Reaction R01082.
10. (S)-Malate => Oxaloacetate. Reaction R00342 or R00361.

Further reactions:
- Pyruvate <=> Acetyl-CoA. 2 Reduced ferredoxin + Acetyl-CoA + CO2 + 2 H+ <=> 2 Oxidized ferredoxin + Pyruvate + CoA (R01196, EC 1.2.7.11). Catalysed by 2-oxoglutarate/2-oxoacid ferredoxin oxidoreductase subunit alpha: QP939_09700; 2-oxoglutarate/2-oxoacid ferredoxin oxidoreductase subunit beta: QP939_09705.
- Pyruvate + Thiamin diphosphate => 2-(alpha-Hydroxyethyl)thiamine diphosphate. Pyruvate + Thiamin diphosphate <=> 2-(alpha-Hydroxyethyl)thiamine diphosphate + CO2 (R00014, EC 1.2.4.1). Catalysed by pyruvate dehydrogenase E1 component: QP939_00880.
- 2-(alpha-Hydroxyethyl)thiamine diphosphate + Enzyme N6-(lipoyl)lysine <=> [Dihydrolipoyllysine-residue acetyltransferase] S-acetyldihydrolipoyllysine + Thiamin diphosphate (R03270, EC 1.2.4.1). Catalysed by pyruvate dehydrogenase E1 component: QP939_00880.
- Pyruvate => Oxaloacetate. ATP + Pyruvate + HCO3- <=> ADP + Orthophosphate + Oxaloacetate (R00344, EC 6.4.1.1). Catalysed by pyruvate carboxylase: QP939_02065.

Modules complete in this genome:
- Citrate cycle, first carbon oxidation, oxaloacetate => 2-oxoglutarate (M00010)
- Gluconeogenesis, oxaloacetate => fructose-6P (M00003)
